# RNA biosynthesis > transcriptional regulation > transcription factor (NAC)

Organism: Chenopodium quinoa
Source: MapMan bin assignment (MapMan store resource 546)

Genes assigned to this bin (104):
- aur62000492-ra
- aur62000493-ra
- aur62000536-ra
- aur62000898-ra
- aur62001365-ra
- aur62001522-ra
- aur62001531-ra
- aur62002191-ra
- aur62002922-ra
- aur62003400-ra
- aur62003583-ra
- aur62004554-ra
- aur62004572-ra
- aur62004648-ra
- aur62004773-ra
- aur62004778-ra
- aur62005686-ra
- aur62005772-ra
- aur62005821-ra
- aur62005966-ra
- aur62006223-ra
- aur62006407-ra
- aur62006836-ra
- aur62006837-ra
- aur62006885-ra
- aur62007071-ra
- aur62007247-ra
- aur62007469-ra
- aur62008438-ra
- aur62010080-ra
- aur62011638-ra
- aur62011853-ra
- aur62012948-ra
- aur62013074-ra
- aur62013541-ra
- aur62014768-ra
- aur62014879-ra
- aur62015520-ra
- aur62015629-ra
- aur62015630-ra
- aur62016200-ra
- aur62016213-ra
- aur62016954-ra
- aur62017681-ra
- aur62017896-ra
- aur62018102-ra
- aur62018752-ra
- aur62019477-ra
- aur62019936-ra
- aur62020251-ra
- aur62020261-ra
- aur62020634-ra
- aur62021364-ra
- aur62021621-ra
- aur62021652-ra
- aur62022486-ra
- aur62022669-ra
- aur62022685-ra
- aur62022690-ra
- aur62024101-ra
- aur62024698-ra
- aur62025580-ra
- aur62025636-ra
- aur62026741-ra
- aur62026904-ra
- aur62027152-ra
- aur62027390-ra
- aur62028103-ra
- aur62028872-ra
- aur62029057-ra
- aur62029330-ra
- aur62029331-ra
- aur62029344-ra
- aur62029543-ra
- aur62029755-ra
- aur62031086-ra
- aur62031305-ra
- aur62032488-ra
- aur62032816-ra
- aur62033276-ra
- aur62033952-ra
- aur62034400-ra
- aur62034435-ra
- aur62034813-ra
- aur62035165-ra
- aur62035283-ra
- aur62035514-ra
- aur62036158-ra
- aur62036626-ra
- aur62036991-ra
- aur62037478-ra
- aur62038748-ra
- aur62039815-ra
- aur62039927-ra
- aur62040120-ra
- aur62040889-ra
- aur62041525-ra
- aur62041539-ra
- aur62043235-ra
- aur62043491-ra
- aur62043497-ra
- aur62043713-ra
- aur62043741-ra
- aur62044373-ra

Identifier: 15.5.17
Parent bin: RNA biosynthesis > transcriptional regulation
